Aromatic Compounds Degradation, B Ketoadipate pathway in Hahella chejuensis KCTC 2396
Subsystem of EMBL GEMs Hahella chejuensis KCTC 2396, a genome-scale metabolic model of Hahella chejuensis KCTC 2396. It holds 4 reactions and 1 gene.
The model file names no subsystems; reactions are grouped by the subsystem or pathway that their identifiers have in BiGG, VMH, KEGG or MetaCyc, so a group may be only a fragment of its pathway.

reaction | equation | compartment | EC | gene rule | PMID
3-oxoadipate enol-lactone hydrolase | H2O + 5-Oxo-4,5-dihydrofuran-2-acetate => H+ + 3-Oxoadipate | cytosol | 3.1.1.24 | WP_011400273.1 | -
3-oxoadipate CoA-transferase | Succinyl-CoA + 3-Oxoadipate => 3-Oxoadipyl-CoA + Succinate | cytosol | 2.8.3.6 | - | -
Protocatechuate 3 4 dioxygenase | O2 + 3,4-Dihydroxybenzoate => 2 H+ + Cis,cis-Butadiene-1,2,4-tricarboxylate | cytosol | 1.13.11.3 | - | -
MUCCY kt | H+ + Cis,cis-Butadiene-1,2,4-tricarboxylate => 4-Carboxymuconolactone | cytosol | 5.5.1.2 | - | -